Glycerolipid metabolism in Streptomyces rochei NRRL B 2410
Subsystem of EMBL GEMs Streptomyces rochei NRRL B 2410, a genome-scale metabolic model of Streptomyces rochei NRRL B 2410. It holds 3 reactions and 6 genes.
The model file names no subsystems; reactions are grouped by the subsystem or pathway that their identifiers have in BiGG, VMH, KEGG or MetaCyc, so a group may be only a fragment of its pathway.

1. Alcohol dehydrogenase  glycerol  NADP (ALCD19y), EC 1.1.1.72
   D-Glyceraldehyde + H+ + NADPH => Glycerol + NADP+  (cytosol)
   Genes: WP_086877684.1

2. Dihydroxyacetone kinase (DHAK), EC 2.7.1.29
   ATP + Dihydroxyacetone => ADP + Dihydroxyacetone phosphate + H+  (cytosol)
   Genes: P7W03_RS07190 [WP_029393156_1]

3. D-Glyceraldehyde dehydrogenase (GLYALDDr), EC 1.2.1.3
   D-Glyceraldehyde + H2O + NAD+ => (R)-Glycerate + 2 H+ + NADH  (cytosol)
   Genes: exaC [WP_019327452_1] or WP_019329859.1 or WP_086876434.1 or WP_086877049.1

Genes: WP_086877684.1, P7W03_RS07190, exaC, WP_019329859.1, WP_086876434.1, WP_086877049.1